Peptidoglycan biosynthesis in Microbacter margulisiae

Class: Cell wall biogenesis. Proteins placed by automatic annotation (unreviewed entries).

Member: D-alanine--D-alanine ligase (EC 6.3.2.4). Genes: ddl (FHX64_002872, A0A7W5H3J9)
  2 D-alanine + ATP = D-alanyl-D-alanine + ADP + phosphate + H(+) [RHEA:11224]
Member: UDP-N-acetylmuramate dehydrogenase (EC 1.3.1.98). Genes: murB (FHX64_001092, A0A7W5DPY9)
  UDP-N-acetyl-alpha-D-muramate + NADP(+) = UDP-N-acetyl-3-O-(1-carboxyvinyl)-alpha-D-glucosamine + NADPH + H(+) [RHEA:12248]
Member: glutamate racemase (EC 5.1.1.3). Genes: murI (FHX64_001279, A0A7W5H276)
  L-glutamate = D-glutamate [RHEA:12813]
Member: UDP-N-acetylmuramoyl-L-alanine--D-glutamate ligase (EC 6.3.2.9). Genes: murD (FHX64_001597, A0A7W5DRV7)
  UDP-N-acetyl-alpha-D-muramoyl-L-alanine + D-glutamate + ATP = UDP-N-acetyl-alpha-D-muramoyl-L-alanyl-D-glutamate + ADP + phosphate + H(+) [RHEA:16429]
Member: UDP-N-acetylglucosamine 1-carboxyvinyltransferase (EC 2.5.1.7). Genes: murA (FHX64_001090, A0A7W5DPY6)
  phosphoenolpyruvate + UDP-N-acetyl-alpha-D-glucosamine = UDP-N-acetyl-3-O-(1-carboxyvinyl)-alpha-D-glucosamine + phosphate [RHEA:18681]
Member: UDP-N-acetylmuramate--L-alanine ligase (EC 6.3.2.8). Genes: murC (FHX64_001846, A0A7W5H1K1)
  UDP-N-acetyl-alpha-D-muramate + L-alanine + ATP = UDP-N-acetyl-alpha-D-muramoyl-L-alanine + ADP + phosphate + H(+) [RHEA:23372]
Member: UDP-N-acetylmuramoyl-L-alanyl-D-glutamate--2,6-diaminopimelate ligase (EC 6.3.2.13). Genes: murE (FHX64_001595, A0A7W5DQW5)
  UDP-N-acetyl-alpha-D-muramoyl-L-alanyl-D-glutamate + meso-2,6-diaminopimelate + ATP = UDP-N-acetyl-alpha-D-muramoyl-L-alanyl-gamma-D-glutamyl-meso-2,6-diaminopimelate + ADP + phosphate + H(+) [RHEA:23676]
Member: peptidoglycan glycosyltransferase (EC 2.4.99.28). Genes: mtgA (FHX64_000600, A0A7W5H1J5)
  [GlcNAc-(1->4)-Mur2Ac(oyl-L-Ala-gamma-D-Glu-L-Lys-D-Ala-D-Ala)](n)-di-trans,octa-cis-undecaprenyl diphosphate + beta-D-GlcNAc-(1->4)-Mur2Ac(oyl-L-Ala-gamma-D-Glu-L-Lys-D-Ala-D-Ala)-di-trans,octa-cis-undecaprenyl diphosphate = [GlcNAc-(1->4)-Mur2Ac(oyl-L-Ala-gamma-D-Glu-L-Lys-D-Ala-D-Ala)](n+1)-di-trans,octa-cis-undecaprenyl diphosphate + di-trans,octa-cis-undecaprenyl diphosphate + H(+) [RHEA:23708]
Member: UDP-N-acetylmuramoyl-tripeptide--D-alanyl-D-alanine ligase (EC 6.3.2.10). Genes: murF (FHX64_001572, A0A7W5DQV5)
  D-alanyl-D-alanine + UDP-N-acetyl-alpha-D-muramoyl-L-alanyl-gamma-D-glutamyl-meso-2,6-diaminopimelate + ATP = UDP-N-acetyl-alpha-D-muramoyl-L-alanyl-gamma-D-glutamyl-meso-2,6-diaminopimeloyl-D-alanyl-D-alanine + ADP + phosphate + H(+) [RHEA:28374]
Member: phospho-N-acetylmuramoyl-pentapeptide-transferase (EC 2.7.8.13). Genes: mraY (FHX64_001596, A0A7W5DRJ8)
  UDP-N-acetyl-alpha-D-muramoyl-L-alanyl-gamma-D-glutamyl-meso-2,6-diaminopimeloyl-D-alanyl-D-alanine + di-trans,octa-cis-undecaprenyl phosphate = di-trans,octa-cis-undecaprenyl diphospho-N-acetyl-alpha-D-muramoyl-L-alanyl-D-glutamyl-meso-2,6-diaminopimeloyl-D-alanyl-D-alanine + UMP [RHEA:28386]
Member: undecaprenyldiphospho-muramoylpentapeptide beta-N-acetylglucosaminyltransferase (EC 2.4.1.227). Genes: murG (FHX64_001600, A0A7W5DQX2)
  di-trans,octa-cis-undecaprenyl diphospho-N-acetyl-alpha-D-muramoyl-L-alanyl-D-glutamyl-meso-2,6-diaminopimeloyl-D-alanyl-D-alanine + UDP-N-acetyl-alpha-D-glucosamine = di-trans,octa-cis-undecaprenyl diphospho-[N-acetyl-alpha-D-glucosaminyl-(1->4)]-N-acetyl-alpha-D-muramoyl-L-alanyl-D-glutamyl-meso-2,6-diaminopimeloyl-D-alanyl-D-alanine + UDP + H(+) [RHEA:31227]
